Myo-inositol biosynthesis in Hyalella azteca

Class: Polyol metabolism. Proteins placed by automatic annotation (unreviewed entries).

Sub-pathway: myo-inositol from D-glucose 6-phosphate
Step 2 of 2: inositol-phosphate phosphatase (EC 3.1.3.25). Genes: LOC108680851 (A0A8B7PGX6), LOC108680824 (A0A8B7PI75)
  a myo-inositol phosphate + H2O = myo-inositol + phosphate [RHEA:24056]
